Biosynthesis of vancomycin group antibiotics - Actinomadura welshii
KEGG pathway aws01055
Organism: Actinomadura welshii (Prokaryotes > Bacteria > Actinomycetota > Actinomadura)
Derived from the reference map by orthology, which does not show that the pathway is active here.
Class: Metabolism > Metabolism of terpenoids and polyketides

[Reactions]
dTDP-glucose => dTDP-4-oxo-6-deoxy-D-glucose. dTDP-glucose <=> dTDP-4-oxo-6-deoxy-D-glucose + H2O (R06513, EC 4.2.1.46). Catalysed by dTDP-glucose 4,6-dehydratase: ACN3XK_28995, ACN3XK_29920, rfbB (ACN3XK_66240), rfbB (ACN3XK_69420), ACN3XK_73115.
dTDP-4-oxo-6-deoxy-D-glucose => dTDP-3,4-dioxo-2,6-dideoxy-D-glucose. dTDP-4-oxo-6-deoxy-D-glucose <=> dTDP-3,4-dioxo-2,6-dideoxy-D-glucose + H2O (R05518, EC 4.2.1.159). Catalysed by dTDP-4-dehydro-6-deoxy-alpha-D-glucopyranose 2,3-dehydratase: ACN3XK_69360.
